# Vitamin B6 metabolism - Desulfonema magnum
KEGG pathway dmm00750
Organism: Desulfonema magnum (Prokaryotes > Bacteria > Thermodesulfobacteriota > Desulfonema)
Derived from the reference map by orthology, which does not show that the pathway is active here.
Class: Metabolism > Metabolism of cofactors and vitamins

## Reactions
- 2-Oxo-3-hydroxy-4-phosphobutanoate <=> O-Phospho-4-hydroxy-L-threonine. O-Phospho-4-hydroxy-L-threonine + 2-Oxoglutarate <=> 2-Oxo-3-hydroxy-4-phosphobutanoate + L-Glutamate (R05085, EC 2.6.1.52). Catalysed by phosphoserine aminotransferase: serC (dnm_084670).
- D-Ribose 5-phosphate + D-Glyceraldehyde 3-phosphate + L-Glutamine => Pyridoxal phosphate. D-Ribose 5-phosphate + D-Glyceraldehyde 3-phosphate + L-Glutamine <=> Pyridoxal phosphate + L-Glutamate + 3 H2O + Orthophosphate (R10089, EC 4.3.3.6). Catalysed by pyridoxal 5'-phosphate synthase pdxS subunit: pdxS (dnm_073530); pyridoxal 5'-phosphate synthase pdxT subunit: pdxT (dnm_073540).
- O-Phospho-4-hydroxy-L-threonine => 4-Hydroxy-L-threonine. O-Phospho-4-hydroxy-L-threonine + H2O <=> 4-Hydroxy-L-threonine + Orthophosphate (R05086, EC 4.2.3.1). Catalysed by threonine synthase: dnm_022990, thrC (dnm_063100).

## Modules complete in this genome
- Pyridoxal phosphate biosynthesis, R5P + glyceraldehyde-3P + glutamine => pyridoxal-P (M00916)
